KBase model GCF_000316605.1: Glycerolipid metabolism
Organism: [Leptolyngbya] sp. PCC 7376
3 reactions and 3 genes.
The model file names no subsystems; reactions are grouped by the subsystem or pathway that their identifiers have in BiGG, VMH, KEGG or MetaCyc, so a group may be only a fragment of its pathway.

1. glycerol:NAD+ 2-oxidoreductase, EC 1.1.1.6
   NAD + Glycerol ⇌ NADH + H+ + Glycerone  (cytosol)
   Genes: LEPTO7376_RS11035
   KEGG R01034

2. ATP:glycerol 3-phosphotransferase, EC 2.7.1.30
   ATP + Glycerol ⇌ ADP + H+ + Glycerol-3-phosphate  (cytosol)
   Genes: LEPTO7376_RS04020
   KEGG R00847

3. Glycerol:NAD+ oxidoreductase, EC 1.1.1.-, 1.1.1.1, 1.1.1.21
   NAD + Glycerol ⇌ NADH + H+ + D-Glyceraldehyde  (cytosol)
   Genes: LEPTO7376_RS01825
   KEGG R01036